Organism: Fragaria vesca

Inferred computationally, by protein orthology, from the curated rice pathway; names of forms and residue numbers follow that pathway's proteins.

Steps:

Reaction 1: L-glutamine+2-oxaloglutarate+ 2 reduced ferredoxins->2 L-glutamate+2 oxidized ferredoxins
Reaction: 2 a reduced ferredoxin + L-Gln + 2OG => 2 L-Glu + 2 an oxidized ferredoxin
Location: plastid stroma
Enzyme or catalyst: mrna21578.1-v1.0-hybrid, glutamate synthase (ferredoxin) activity (EC 1.4.7.1)
Where:
  L-Gln = L-glutamine zwitterion
  2OG = 2-oxoglutarate(2-)
  L-Glu = L-glutamate(1-)
Follows, from another pathway: Formation of L-Gln from L-Glu in cytosol

Genes (1): mrna21578.1-v1.0-hybrid

Pathway: Glutamate biosynthesis V
Plant Reactome R-FVE-1119420; GO: L-glutamate biosynthetic process (GO:0097054)

Parent pathway: Amino acid biosynthesis